Polyketide sugar unit biosynthesis - Raphidiopsis curvata
KEGG pathway rcs00523
Organism: Raphidiopsis curvata (Prokaryotes > Bacteria > Cyanobacteriota > Raphidiopsis)
The steps and any description are KEGG's general ones. This genome's genes are matched to them by orthology.
Class: Metabolism > Metabolism of terpenoids and polyketides

dTDP-L-Rha biosynthesis, Glc-1P => dTDP-L-Rha (module M00793, complete in this genome)
1) D-Glucose 1-phosphate => dTDP-glucose. dTTP + D-Glucose 1-phosphate <=> Diphosphate + dTDP-glucose (R02328, EC 2.7.7.24). Catalysed by glucose-1-phosphate thymidylyltransferase: rfbA (NIES932_16950).
2) dTDP-glucose => dTDP-4-oxo-6-deoxy-D-glucose. dTDP-glucose <=> dTDP-4-oxo-6-deoxy-D-glucose + H2O (R06513, EC 4.2.1.46). Catalysed by dTDP-glucose 4,6-dehydratase: NIES932_16940, rfbB (NIES932_28070).
3) dTDP-4-oxo-6-deoxy-D-glucose <=> dTDP-4-dehydro-beta-L-rhamnose (R06514, EC 5.1.3.13). Catalysed by dTDP-4-dehydrorhamnose 3,5-epimerase: NIES932_14240, NIES932_16960, NIES932_28580.
4) dTDP-4-dehydro-beta-L-rhamnose => dTDP-L-rhamnose. dTDP-L-rhamnose + NADP+ <=> dTDP-4-dehydro-beta-L-rhamnose + NADPH + H+ (R02777, EC 1.1.1.133). Catalysed by dTDP-4-dehydrorhamnose reductase: NIES932_16970.

Compounds on the reference map, across all species
D-Glucose 1-phosphate; dTDP-4-dehydro-beta-L-rhamnose; dTDP-glucose; dTDP-6-deoxy-beta-L-talose; dTDP-L-rhamnose; dTDP-4-amino-4,6-dideoxy-D-glucose; dTDP-D-glucuronate; dTDP-3,4-dioxo-2,6-dideoxy-D-glucose; dTDP-D-fucose; dTDP-4-dimethylamino-4,6-dideoxy-5-C-methyl-D-allose; dTDP-4-oxo-5-C-methyl-L-rhamnose; dTDP-4-amino-4,6-dideoxy-5-C-methyl-D-allose; dTDP-4-oxo-6-deoxy-D-glucose; dTDP-3-oxo-6-deoxy-D-glucose; dTDP-3-oxo-4,6-dideoxy-D-glucose; dTDP-3-amino-3,4,6-trideoxy-D-glucose; dTDP-D-desosamine; dTDP-6-deoxy-D-allose; dTDP-3-methyl-4-oxo-2,6-dideoxy-L-allose; dTDP-L-mycarose; Maltol; dTDP-L-megosamine; dTDP-L-olivose; dTDP-L-oleandrose; dTDP-4-oxo-2,6-dideoxy-D-glucose; dTDP-3-amino-3,6-dideoxy-D-glucose; dTDP-4-oxo-6-deoxy-D-allose; dTDP-4-oxo-2,6-dideoxy-L-mannose; dTDP-4-oxo-2,6-dideoxy-D-allose; dTDP-D-mycaminose; dTDP-3-amino-2,3,6-trideoxy-4-keto-D-glucose; dTDP-5-dimethyl-L-lyxose; dTDP-3-oxo-2,6-dideoxy-D-glucose; dTDP-2,6-dideoxy-D-kanosamine; dTDP-D-angolosamine; dTDP-4-oxo-2,3,6-trideoxy-D-glucose; dTDP-4-amino-2,3,4,6-tetradeoxy-D-glucose; dTDP-D-forosamine; dTDP-3-methyl-4-oxo-2,6-dideoxy-D-glucose; dTDP-3-amino-3,6-dideoxy-alpha-D-galactopyranose; dTDP-3-dimethylamino-3,6-dideoxy-alpha-D-galactopyranose; dTDP-3-dehydro-6-deoxy-alpha-D-galactopyranose; dTDP-3-acetamido-3,6-dideoxy-alpha-D-galactopyranose; dTDP-alpha-D-fucofuranose; dTDP-3-O-methyl-4-oxo-2,6-dideoxy-L-mannose; dTDP-3-N,N-dimethylamino-2,3,6-trideoxy-4-keto-D-glucose; dTDP-3-N,N-dimethylamino-4-oxo-2,3,6-trideoxy-L-allose; dTDP-4-hydroxyamino-4,6-dideoxy-alpha-D-glucose; dTDP-4-deoxy-4-thio-alpha-D-digitoxose; dTDP-3-O-methyl-beta-L-rhamnose; dTDP-4-oxo-alpha-D-xylose; dTDP-4-oxo-2-deoxy-alpha-D-pentos-2-ene; dTDP-4-oxo-2-deoxy-beta-L-xylose; dTDP-4-amino-2,4-dideoxy-beta-L-xylose; dTDP-4-methylamino-2,4-dideoxy-beta-L-xylose; dTDP-4-ethylamino-3-O-methyl-2,4-dideoxy-L-threo-pentopyranose; dTDP-3-methyl-4-oxo-alpha-D-ribopyranose; dTDP-madurosamine

Modules complete in this genome
- dTDP-L-Rha biosynthesis, Glc-1P => dTDP-L-Rha (M00793)

Related pathways
- Novobiocin biosynthesis; Amino sugar and nucleotide sugar metabolism; Streptomycin biosynthesis
